Pathway: Riboflavin metabolism - Dermabacter vaginalis
KEGG pathway dva00740
Organism: Dermabacter vaginalis (Prokaryotes > Bacteria > Actinomycetota > Dermabacter)
Projected from a reference pathway through KEGG orthologs, so not all of it need apply to this organism.
Only part of this genome's gene assignments is listed here.
Class: Metabolism > Metabolism of cofactors and vitamins

Riboflavin biosynthesis, plants and bacteria, GTP => riboflavin/FMN/FAD (module M00125, partly present)
1) GTP => 2,5-Diamino-6-(5-phospho-D-ribosylamino)pyrimidin-4(3H)-one. GTP + 4 H2O <=> Formate + 2,5-Diamino-6-(5-phospho-D-ribosylamino)pyrimidin-4(3H)-one + 2 Orthophosphate (R00425, EC 3.5.4.25). Catalysed by GTP cyclohydrolase II: DAD186_13920; 3,4-dihydroxy 2-butanone 4-phosphate synthase / GTP cyclohydrolase II: DAD186_13930.
2) 2,5-Diamino-6-(5-phospho-D-ribosylamino)pyrimidin-4(3H)-one => 5-Amino-6-(5'-phosphoribosylamino)uracil. 2,5-Diamino-6-(5-phospho-D-ribosylamino)pyrimidin-4(3H)-one + H2O <=> 5-Amino-6-(5'-phosphoribosylamino)uracil + Ammonia (R03459, EC 3.5.4.26). Catalysed by diaminohydroxyphosphoribosylaminopyrimidine deaminase / 5-amino-6-(5-phosphoribosylamino)uracil reductase: DAD186_13950.
3) 5-Amino-6-(5'-phosphoribosylamino)uracil => 5-Amino-6-(5'-phospho-D-ribitylamino)uracil. 5-Amino-6-(5'-phospho-D-ribitylamino)uracil + NADP+ <=> 5-Amino-6-(5'-phosphoribosylamino)uracil + NADPH + H+ (R03458, EC 1.1.1.193). Catalysed by diaminohydroxyphosphoribosylaminopyrimidine deaminase / 5-amino-6-(5-phosphoribosylamino)uracil reductase: DAD186_13950.
4) 5-Amino-6-(5'-phospho-D-ribitylamino)uracil => 5-Amino-6-(1-D-ribitylamino)uracil. Reaction R07280.
5) New starting compound: D-Ribulose 5-phosphate => L-3,4-Dihydroxybutan-2-one 4-phosphate. D-Ribulose 5-phosphate <=> L-3,4-Dihydroxybutan-2-one 4-phosphate + Formate (R07281, EC 4.1.99.12). Catalysed by 3,4-dihydroxy 2-butanone 4-phosphate synthase: DAD186_13930.
6) 5-Amino-6-(1-D-ribitylamino)uracil + L-3,4-Dihydroxybutan-2-one 4-phosphate => 6,7-Dimethyl-8-(D-ribityl)lumazine. 5-Amino-6-(1-D-ribitylamino)uracil + L-3,4-Dihydroxybutan-2-one 4-phosphate <=> 6,7-Dimethyl-8-(D-ribityl)lumazine + 2 H2O + Orthophosphate (R04457, EC 2.5.1.78). Catalysed by 6,7-dimethyl-8-ribityllumazine synthase: DAD186_13910.
7) 6,7-Dimethyl-8-(D-ribityl)lumazine => Riboflavin. 2 6,7-Dimethyl-8-(D-ribityl)lumazine <=> Riboflavin + 5-Amino-6-(1-D-ribitylamino)uracil (R00066, EC 2.5.1.9). Catalysed by riboflavin synthase: DAD186_13940.
8) Riboflavin => FMN. ATP + Riboflavin <=> ADP + FMN (R00549, EC 2.7.1.26). Catalysed by riboflavin kinase / FMN adenylyltransferase: DAD186_16540.
9) FMN => FAD. ATP + FMN <=> Diphosphate + FAD (R00161, EC 2.7.7.2). Catalysed by riboflavin kinase / FMN adenylyltransferase: DAD186_16540.

Further reactions
* Prenol => Dimethylallyl phosphate. Prenol + ATP <=> Dimethylallyl phosphate + ADP (R12897, EC 2.7.1.-). Catalysed by hydroxyethylthiazole kinase: DAD186_03080.
